Organism: Dioscorea rotundata

Inferred computationally, by protein orthology, from the curated rice pathway; names of forms and residue numbers follow that pathway's proteins.

Steps in order:

Reaction 1: Mannokinase
Equation: Man + ATP => Man6P + ADP
Takes place in: cytosol
Catalyst: Homologues of hexokinase 3 (LOC_OS01G71320), mannokinase activity (EC 2.7.1.7)
Where:
  Man = D-mannopyranose
  Man6P = D-mannopyranose 6-phosphate(2-)
  Homologues of hexokinase 3 (LOC_OS01G71320) = any of LOC120274033, LOC120265697
Followed by: step 3, step 2
Leads on, in another pathway, to: mannose-6-phosphate->fructose-6-phosphate

Reaction 2: Conversion of F6P to M6P
Equation: Fru(6)P => Man6P
Takes place in: cytosol
Catalyst: Homologues of mannose-6-phosphate isomerase, mannose-6-phosphate isomerase activity (EC 5.3.1.8)
Where:
  Fru(6)P = beta-D-fructofuranose 6-phosphate(2-)
  Homologues of mannose-6-phosphate isomerase = any of LOC120261520, DRNTG_27055
Follows, from another pathway: Conversion of G6P to F6P
Followed by: step 3

Reaction 3: Conversion of M6P to M1P
Equation: Man6P => alpha-D-mannose 1-phosphate
Takes place in: cytosol
Catalyst: Homologues of phosphomannomutase, phosphomannomutase activity (EC 5.4.2.8)
Where:
  Homologues of phosphomannomutase = any of DRNTG_27516, DRNTG_33376
Leads on, in another pathway, to: Conversion of M1P to GDP-mannose

Members (6): DRNTG_27055, DRNTG_27516, DRNTG_33376, LOC120261520, LOC120265697, LOC120274033

These steps make up the pathway: GDP-mannose metabolism
Plant Reactome R-DRO-1119628

Parent pathway: Carbohydrate metabolism